Amph
Organism: Mus musculus (translated from human by orthology)
Evidence: text mining, prediction, high-throughput screens or automatic expansion of pathway diagrams; not curated as such by hand
Identifier: Q7TQF7
Protein name: Amphiphysin

Text-mined or predicted regulation:
Gsk3b (Glycogen synthase kinase-3 beta) acts on Amph [NetworKIN; PMID 17570479]
Mapk9 (Mitogen-activated protein kinase 9) acts on Amph [NetworKIN; PMID 17570479]
Transcription factors without a cited paper, each regulates transcription of Amph: Bmal1, Clock, Hif1a [ReMap, DoRothEA confidence D]; Ctcf, E2f1, Egr1, Foxa1, Hnf4a, Prdm14, Sox2, Tfap2c [PAZAR, DoRothEA confidence D]
Phosphorylation at Ser272 by Gsk3b [KEA; PMID 17570479]
Phosphorylation at Ser276 by Mapk9 [KEA; PMID 17570479]
Phosphorylation at Ser285 by Mapk9 [KEA; PMID 17570479]
Phosphorylation at Thr310 by Cdk5 [Sparser; PMID 19584925]
Phosphorylation at Ser500 by Gsk3b [KEA; PMID 17570479]